Organism: Streptomyces fungicidicus. Proteins placed by automatic annotation (unreviewed entries).

Sub-pathway: 5-aminolevulinate from L-glutamyl-tRNA(Glu)
Step 1 of 2: glutamyl-tRNA reductase (EC 1.2.1.70). Genes: hemA (CNQ36_19815, A0A494UQ04)
  (S)-4-amino-5-oxopentanoate + tRNA(Glu) + NADP(+) = L-glutamyl-tRNA(Glu) + NADPH + H(+) [RHEA:12344]
Step 2 of 2: glutamate-1-semialdehyde 2,1-aminomutase (EC 5.4.3.8). Genes: hemL (CNQ36_20070, A0A494V4Y7)
  (S)-4-amino-5-oxopentanoate = 5-aminolevulinate [RHEA:14265]

Sub-pathway: coproporphyrinogen-III from 5-aminolevulinate
Step 1 of 4: porphobilinogen synthase (EC 4.2.1.24). Genes: CNQ36_19890 (A0A494UV86)
  2 5-aminolevulinate = porphobilinogen + 2 H2O + H(+) [RHEA:24064]
Step 4 of 4: uroporphyrinogen decarboxylase (EC 4.1.1.37). Genes: hemE (CNQ36_25550, Q06Z09)
  uroporphyrinogen III + 4 H(+) = coproporphyrinogen III + 4 CO2 [RHEA:19865]

Pathway: protoporphyrin-IX biosynthesis (porphyrin-containing compound metabolism) in Streptomyces fungicidicus.
